Pathway: Teichoic acid biosynthesis - Aureibaculum algae
KEGG pathway fbe00552
Organism: Aureibaculum algae (Prokaryotes > Bacteria > Bacteroidota > Aureibaculum)
Genes are placed on KEGG's reference pathway by orthology. The organism may not use every step.
Class: Metabolism > Glycan biosynthesis and metabolism

[Reactions]
di-trans,poly-cis-Undecaprenyl diphosphate => di-trans,poly-cis-Undecaprenyl phosphate. di-trans,poly-cis-Undecaprenyl diphosphate + H2O <=> di-trans,poly-cis-Undecaprenyl phosphate + Orthophosphate (R05627, EC 3.6.1.27). Catalysed by undecaprenyl-diphosphatase: FF125_19360.
